Polypeptide chain elongation in Clytia hemisphaerica

Class: Protein biosynthesis. Proteins placed by automatic annotation (unreviewed entries).

Other members. Genes: CLYHEMG017278 (A0A7M5X3Q9)
